MapMan bin: Protein translocation > nucleus > nucleocytoplasmic transport > nuclear pore complex (NPC) > central subcomplex > nucleoporin (NUP35)
Species: Daucus carota
Database: MapMan bin assignment (PLAZA 5.0)
Identifier: 23.5.1.1.6.5
Parent bin: Protein translocation > nucleus > nucleocytoplasmic transport > nuclear pore complex (NPC) > central subcomplex

Genes assigned to this bin (1):
- DCAR_016196
